Dimethylallyl diphosphate biosynthesis in Gallionella capsiferriformans ES-2

Class: Isoprenoid biosynthesis. Proteins placed by automatic annotation (unreviewed entries).

Sub-pathway: dimethylallyl diphosphate from (2E)-4-hydroxy-3-methylbutenyl diphosphate
Step 1 of 1: 4-hydroxy-3-methylbut-2-enyl diphosphate reductase (EC 1.17.7.4). Genes: ispH (Galf_2056, D9SHX2)
  isopentenyl diphosphate + 2 oxidized [2Fe-2S]-[ferredoxin] + H2O = (2E)-4-hydroxy-3-methylbut-2-enyl diphosphate + 2 reduced [2Fe-2S]-[ferredoxin] + 2 H(+) [RHEA:24488]
  dimethylallyl diphosphate + 2 oxidized [2Fe-2S]-[ferredoxin] + H2O = (2E)-4-hydroxy-3-methylbut-2-enyl diphosphate + 2 reduced [2Fe-2S]-[ferredoxin] + 2 H(+) [RHEA:24825]
